# Glutathione metabolism - Flavobacterium pectinovorum
KEGG pathway fpec00480
Organism: Flavobacterium pectinovorum (Prokaryotes > Bacteria > Bacteroidota > Flavobacterium)
Derived from the reference map by orthology, which does not show that the pathway is active here.
Class: Metabolism > Metabolism of other amino acids

## Reactions
  Glutathione => Glutathione disulfide. Hydrogen peroxide + 2 Glutathione <=> Glutathione disulfide + 2 H2O (R00274, EC 1.11.1.9). Catalysed by glutathione peroxidase: Q1W71_05180.
  Glutathione => Cys-Gly + L-Glutamate. Glutathione + H2O <=> Cys-Gly + L-Glutamate (R00494, EC 3.4.19.13). Catalysed by gamma-glutamyltranspeptidase / glutathione hydrolase: ggt (Q1W71_08480).
  Cys-Gly => Glycine + L-Cysteine. Cys-Gly + H2O <=> L-Cysteine + Glycine (R00899, EC 3.4.11.2, 3.4.13.-). Catalysed by aminopeptidase N: Q1W71_04345, Q1W71_18995; dipeptidase D: Q1W71_00055.
  Glutathione + L-Amino acid => (5-L-Glutamyl)-L-amino acid + Cys-Gly. Glutathione + L-Amino acid <=> Cys-Gly + (5-L-Glutamyl)-L-amino acid (R01262, EC 2.3.2.2). Catalysed by gamma-glutamyltranspeptidase / glutathione hydrolase: ggt.
  R-S-Glutathione => R-S-Cysteinylglycine + L-Glutamate. R-S-Glutathione + H2O <=> R-S-Cysteinylglycine + L-Glutamate (R03916, EC 2.3.2.2). Catalysed by gamma-glutamyltranspeptidase / glutathione hydrolase: ggt.
  R-S-Cysteinylglycine => S-Substituted L-cysteine + Glycine. R-S-Cysteinylglycine + H2O <=> S-Substituted L-cysteine + Glycine (R04951, EC 3.4.11.2, 3.4.13.-). Catalysed by aminopeptidase N: Q1W71_04345, Q1W71_18995; dipeptidase D: Q1W71_00055.
  NADP+ => NADPH. Isocitrate + NADP+ <=> 2-Oxoglutarate + CO2 + NADPH + H+ (R00267, EC 1.1.1.42). Catalysed by isocitrate dehydrogenase: Q1W71_23875.
  NADP+ => NADPH. 6-Phospho-D-gluconate + NADP+ <=> D-Ribulose 5-phosphate + CO2 + NADPH + H+ (R01528, EC 1.1.1.44). Catalysed by 6-phosphogluconate dehydrogenase: gnd (Q1W71_06980).
  Putrescine => Spermidine. S-Adenosylmethioninamine + Putrescine <=> 5'-Methylthioadenosine + Spermidine (R01920, EC 2.5.1.16). Catalysed by spermidine synthase: Q1W71_18650, Q1W71_18655.
  Cadaverine => Aminopropylcadaverine. S-Adenosylmethioninamine + Cadaverine <=> 5'-Methylthioadenosine + Aminopropylcadaverine (R08359, EC 2.5.1.16). Catalysed by spermidine synthase: Q1W71_18650, Q1W71_18655.
